Enzyme classification > EC_6 ligases
Oryza alta, MapMan bin assignment (PLAZA 5.0)

Identifier: 50.6
Parent bin: Enzyme classification
Child terms with annotated genes: Enzyme classification > EC_6 ligases > EC_6.1 ligase forming carbon-oxygen bond (15); Enzyme classification > EC_6 ligases > EC_6.2 ligase forming carbon-sulfur bond (10); Enzyme classification > EC_6 ligases > EC_6.3 ligase forming carbon-nitrogen bond (4); Enzyme classification > EC_6 ligases > EC_6.6 ligase forming nitrogen-metal bond (1)

Enzyme classification > EC_6 ligases > EC_6.1 ligase forming carbon-oxygen bond (15):
- GWHGAZTO038050
- GWHGAZTO054135
- GWHGAZTO072144
- GWHGAZTO006144
- GWHGAZTO021742
- GWHGAZTO061611
- GWHGAZTO082517
- GWHGAZTO007533
- GWHGAZTO016860
- GWHGAZTO097568
- GWHGAZTO060190
- GWHGAZTO020495
- GWHGAZTO060189
- GWHGAZTO033485
- GWHGAZTO082518

Enzyme classification > EC_6 ligases > EC_6.2 ligase forming carbon-sulfur bond (10):
- GWHGAZTO032604
- GWHGAZTO056520
- GWHGAZTO056748
- GWHGAZTO010430
- GWHGAZTO064476
- GWHGAZTO037023
- GWHGAZTO004412
- GWHGAZTO085892
- GWHGAZTO081639
- GWHGAZTO012400

Enzyme classification > EC_6 ligases > EC_6.3 ligase forming carbon-nitrogen bond (4):
- GWHGAZTO026335
- GWHGAZTO048025
- GWHGAZTO082822
- GWHGAZTO011430

Enzyme classification > EC_6 ligases > EC_6.6 ligase forming nitrogen-metal bond (1):
- GWHGAZTO075079
